Pathway: Thiamine metabolism - Sodalis praecaptivus
KEGG pathway sod00730
Organism: Sodalis praecaptivus (Prokaryotes > Bacteria > Enterobacteria > Sodalis)
The steps and any description are KEGG's general ones. This genome's genes are matched to them by orthology.
Class: Metabolism > Metabolism of cofactors and vitamins

Thiamine biosynthesis, prokaryotes, AIR (+ DXP/tyrosine) => TMP/TPP (module M00127, complete in this genome):
(1) Sulfur-carrier protein => Adenylyl-[sulfur-carrier protein]. Sulfur-carrier protein + ATP <=> Adenylyl-[sulfur-carrier protein] + Diphosphate (R07459, EC 2.7.7.73). Catalysed by sulfur carrier protein ThiS adenylyltransferase: thiF (Sant_3918).
(2) Adenylyl-[sulfur-carrier protein] => Thiocarboxy-[sulfur-carrier protein]. [Enzyme]-S-sulfanylcysteine + Adenylyl-[sulfur-carrier protein] + Reduced acceptor <=> AMP + Thiocarboxy-[sulfur-carrier protein] + [Enzyme]-cysteine + Acceptor (R07461, EC 2.8.1.4). Catalysed by tRNA uracil 4-sulfurtransferase: thiI (Sant_3014).
(3) New starting compound: L-Tyrosine => Iminoglycine. L-Tyrosine + S-Adenosyl-L-methionine + Reduced acceptor <=> Iminoglycine + 4-Cresol + 5'-Deoxyadenosine + L-Methionine + Acceptor (R10246, EC 4.1.99.19). Catalysed by 2-iminoacetate synthase: thiH (Sant_3921).
(4) 1-Deoxy-D-xylulose 5-phosphate + Iminoglycine + Thiocarboxy-[sulfur-carrier protein] => 2-[(2R,5Z)-2-Carboxy-4-methylthiazol-5(2H)-ylidene]ethyl phosphate. 1-Deoxy-D-xylulose 5-phosphate + Iminoglycine + Thiocarboxy-[sulfur-carrier protein] <=> 2-[(2R,5Z)-2-Carboxy-4-methylthiazol-5(2H)-ylidene]ethyl phosphate + Sulfur-carrier protein + 2 H2O (R10247, EC 2.8.1.10). Catalysed by thiazole synthase: thiG (Sant_3920).
(5) 2-[(2R,5Z)-2-Carboxy-4-methylthiazol-5(2H)-ylidene]ethyl phosphate => 2-(2-Carboxy-4-methylthiazol-5-yl)ethyl phosphate. Reaction R09977. No gene is listed for this step.
(6) New starting compound: Aminoimidazole ribotide => 4-Amino-2-methyl-5-(phosphooxymethyl)pyrimidine. Aminoimidazole ribotide + S-Adenosyl-L-methionine <=> 4-Amino-2-methyl-5-(phosphooxymethyl)pyrimidine + 5'-Deoxyadenosine + L-Methionine + Formate + CO (R03472, EC 4.1.99.17). Catalysed by phosphomethylpyrimidine synthase: thiC (Sant_3916).
(7) 4-Amino-2-methyl-5-(phosphooxymethyl)pyrimidine => 4-Amino-5-hydroxymethyl-2-methylpyrimidine diphosphate. ATP + 4-Amino-2-methyl-5-(phosphooxymethyl)pyrimidine <=> ADP + 4-Amino-5-hydroxymethyl-2-methylpyrimidine diphosphate (R04509, EC 2.7.4.7). Catalysed by hydroxymethylpyrimidine/phosphomethylpyrimidine kinase: Sant_1177.
(8) 4-Amino-5-hydroxymethyl-2-methylpyrimidine diphosphate + 2-(2-Carboxy-4-methylthiazol-5-yl)ethyl phosphate => Thiamin monophosphate. 4-Amino-5-hydroxymethyl-2-methylpyrimidine diphosphate + 2-(2-Carboxy-4-methylthiazol-5-yl)ethyl phosphate <=> Thiamin monophosphate + Diphosphate + CO2 (R10712, EC 2.5.1.3). Catalysed by thiamine-phosphate pyrophosphorylase: thiE (Sant_3917).
(9) Thiamin monophosphate => Thiamin diphosphate. ATP + Thiamin monophosphate <=> ADP + Thiamin diphosphate (R00617, EC 2.7.4.16). Catalysed by thiamine-monophosphate kinase: thiL (Sant_3020).

Thiamine salvage pathway, HMP/HET => TMP (module M00899, complete in this genome):
(1) 5-(2-Hydroxyethyl)-4-methylthiazole => 4-Methyl-5-(2-phosphooxyethyl)thiazole. ATP + 5-(2-Hydroxyethyl)-4-methylthiazole <=> ADP + 4-Methyl-5-(2-phosphooxyethyl)thiazole (R04448, EC 2.7.1.50). Catalysed by hydroxyethylthiazole kinase: thiM (Sant_1176).
(2) New starting compound: 4-Amino-5-hydroxymethyl-2-methylpyrimidine => 4-Amino-2-methyl-5-(phosphooxymethyl)pyrimidine. ATP + 4-Amino-5-hydroxymethyl-2-methylpyrimidine <=> ADP + 4-Amino-2-methyl-5-(phosphooxymethyl)pyrimidine (R03471, EC 2.7.1.49). Catalysed by hydroxymethylpyrimidine/phosphomethylpyrimidine kinase: Sant_1177.
(3) 4-Amino-2-methyl-5-(phosphooxymethyl)pyrimidine => 4-Amino-5-hydroxymethyl-2-methylpyrimidine diphosphate. Reaction R04509 (Sant_1177), as in step 7 of module M00127.
(4) 4-Amino-5-hydroxymethyl-2-methylpyrimidine diphosphate + 4-Methyl-5-(2-phosphooxyethyl)thiazole => Thiamin monophosphate. 4-Amino-5-hydroxymethyl-2-methylpyrimidine diphosphate + 4-Methyl-5-(2-phosphooxyethyl)thiazole <=> Diphosphate + Thiamin monophosphate (R03223, EC 2.5.1.3). Catalysed by thiamine-phosphate pyrophosphorylase: thiE.

Further reactions:
- Thiamin monophosphate => Thiamine. Thiamin monophosphate + H2O <=> Thiamine + Orthophosphate (R02135, EC 3.1.3.1, 3.1.3.100). Catalysed by alkaline phosphatase: phoA (Sant_0573); ribosome biogenesis GTPase / thiamine phosphate phosphatase: engC (Sant_3540).
- Thiamin diphosphate => Thiamin monophosphate. Thiamin diphosphate + H2O <=> Thiamin monophosphate + Orthophosphate (R00615, EC 3.6.1.-). Catalysed by ribosome biogenesis GTPase / thiamine phosphate phosphatase: engC.
- Thiamin diphosphate => Thiamin triphosphate. Thiamin diphosphate + ADP <=> Thiamin triphosphate + AMP (R11319, EC 2.7.4.3). Catalysed by adenylate kinase: adk (Sant_2971).
- Thiamine => 4-Amino-5-hydroxymethyl-2-methylpyrimidine + 5-(2-Hydroxyethyl)-4-methylthiazole. Thiamine + H2O <=> 4-Amino-5-hydroxymethyl-2-methylpyrimidine + 5-(2-Hydroxyethyl)-4-methylthiazole + H+ (R02133, EC 3.5.99.2). Catalysed by thiaminase (transcriptional activator TenA): Sant_2375.
- Thiamine => Thiamin monophosphate. ATP + Thiamine <=> ADP + Thiamin monophosphate (R02134, EC 2.7.1.89). Catalysed by thiamine kinase: Sant_2466.
- 4-Amino-5-aminomethyl-2-methylpyrimidine => 4-Amino-5-hydroxymethyl-2-methylpyrimidine. 4-Amino-5-aminomethyl-2-methylpyrimidine + H2O <=> 4-Amino-5-hydroxymethyl-2-methylpyrimidine + Ammonia (R09993, EC 3.5.99.2). Catalysed by thiaminase (transcriptional activator TenA): Sant_2375.
- D-Glyceraldehyde 3-phosphate + Pyruvate => 1-Deoxy-D-xylulose 5-phosphate. Pyruvate + D-Glyceraldehyde 3-phosphate <=> 1-Deoxy-D-xylulose 5-phosphate + CO2 (R05636, EC 2.2.1.7). Catalysed by 1-deoxy-D-xylulose-5-phosphate synthase: dxs (Sant_3017).
- [Enzyme]-cysteine + L-Cysteine => [Enzyme]-S-sulfanylcysteine. [Enzyme]-cysteine + L-Cysteine <=> [Enzyme]-S-sulfanylcysteine + L-Alanine (R07460, EC 2.8.1.7). Catalysed by cysteine desulfurase: iscS (Sant_1125).

Modules complete in this genome:
- Thiamine biosynthesis, prokaryotes, AIR (+ DXP/tyrosine) => TMP/TPP (M00127)
- Thiamine salvage pathway, HMP/HET => TMP (M00899)
